Organism: Pisolithus microcarpus 441. Proteins placed by automatic annotation (unreviewed entries).

Other members. Genes: PISMIDRAFT_676289 (A0A0C9YMC8), PISMIDRAFT_90900 (A0A0C9ZGM4), PISMIDRAFT_98430 (A0A0C9ZXY2)

Pathway: protein sumoylation (protein modification) in Pisolithus microcarpus 441.
